# Chromatin organisation > nucleosome remodeling > SWI/SNF chromatin remodeling complexes > BAF-type modules

Organism: Trochodendron aralioides
Source: MapMan bin assignment (PLAZA 5.0)

Chromatin organisation > nucleosome remodeling > SWI/SNF chromatin remodeling complexes > BAF-type modules > component AN3/GIF (6):
- TAR365G1012
- TAR374G0533
- TAR406G0006
- TAR633G0935
- TAR633G1765
- TAR636G3277

Chromatin organisation > nucleosome remodeling > SWI/SNF chromatin remodeling complexes > BAF-type modules > component BRD (6):
- TAR626G0690
- TAR376G0529
- TAR627G0281
- TAR628G1074
- TAR624G0730
- TAR381G0835

Chromatin organisation > nucleosome remodeling > SWI/SNF chromatin remodeling complexes > BAF-type modules > component BCL7B (2):
TAR629G1840, TAR626G1298

Chromatin organisation > nucleosome remodeling > SWI/SNF chromatin remodeling complexes > BAF-type modules > component GLTSCR (3):
- TAR636G0353
- TAR629G2315
- TAR633G2534

Identifier: 12.4.1.2
Parent bin: Chromatin organisation > nucleosome remodeling > SWI/SNF chromatin remodeling complexes
Child terms with annotated genes: Chromatin organisation > nucleosome remodeling > SWI/SNF chromatin remodeling complexes > BAF-type modules > component AN3/GIF (6); Chromatin organisation > nucleosome remodeling > SWI/SNF chromatin remodeling complexes > BAF-type modules > component BRD (6); Chromatin organisation > nucleosome remodeling > SWI/SNF chromatin remodeling complexes > BAF-type modules > component BCL7B (2); Chromatin organisation > nucleosome remodeling > SWI/SNF chromatin remodeling complexes > BAF-type modules > component GLTSCR (3)
